Pathway: Cornified envelope formation - Naumovozyma castellii
KEGG pathway ncs04382
Organism: Naumovozyma castellii (Eukaryotes > Fungi > Ascomycetes > Saccharomycetes)
Derived from the reference map by orthology, which does not show that the pathway is active here.
Class: Organismal Systems > Development and regeneration

[Genes]
  NCAS0I01770 (NCAS_0I01770): long-chain fatty acid transporter FAT1 [K08745; EC 6.2.1.-]
  NCAS0B04340 (NCAS_0B04340): serine C-palmitoyltransferase LCB2 [K00654; EC 2.3.1.50]
  NCAS0F02130 (NCAS_0F02130): serine C-palmitoyltransferase LCB1 [K00654; EC 2.3.1.50]
  NCAS0B07460 (NCAS_0B07460): 3-dehydrosphinganine reductase [K04708; EC 1.1.1.102]
  NCAS0A13850 (NCAS_0A13850): phosphoprotein phosphatase 2A catalytic subunit PPH21 [K04382; EC 3.1.3.16]
  NCAS0E03680 (NCAS_0E03680): uncharacterized protein [K04382; EC 3.1.3.16]
  NCAS0F01570 (NCAS_0F01570): protein phosphatase 2A structural subunit TPD3 [K03456]
  NCAS0B04470 (NCAS_0B04470): uncharacterized protein [K04354]
  NCAS0B05510 (NCAS_0B05510): protein phosphatase 2A regulatory subunit CDC55 [K04354]
  NCAS0I00590 (NCAS_0I00590): protein phosphatase 2A regulatory subunit RTS1 [K11584]
  NCAS0G03590 (NCAS_0G03590): bleomycin hydrolase [K01372; EC 3.4.22.40]
